Propanoate degradation in Xenorhabdus miraniensis

Class: Organic acid metabolism. Proteins placed by automatic annotation (unreviewed entries).

Member: aconitate hydratase (EC 4.2.1.3); 2-methylcitrate dehydratase (EC 4.2.1.79). Genes: prpD (Xmir_01535, A0A2D0JS31)
  citrate = D-threo-isocitrate [RHEA:10336]
  (2S,3S)-2-methylcitrate = 2-methyl-cis-aconitate + H2O [RHEA:17725]
Member: aconitate hydratase (EC 4.2.1.3); 2-methylisocitrate dehydratase (EC 4.2.1.99). Genes: Xmir_01190 (A0A2D0JTS6)
  citrate = D-threo-isocitrate [RHEA:10336]
  (2S,3R)-3-hydroxybutane-1,2,3-tricarboxylate = 2-methyl-cis-aconitate + H2O [RHEA:17941]
Member: methylisocitrate lyase (EC 4.1.3.30). Genes: prpB (Xmir_01533, A0A2D0JS58)
  (2S,3R)-3-hydroxybutane-1,2,3-tricarboxylate = pyruvate + succinate [RHEA:16809]
